A KEGG organism pathway
Organism: Debaryomyces hansenii (Eukaryotes > Fungi > Ascomycetes > Pichiomycetes)
Genes are placed on KEGG's reference pathway by orthology. The organism may not use every step.

## Genes
  DEHA2F03608g: DEHA2F03608p [K04392]
  DEHA2E03586g: DEHA2E03586p [K04371; EC 2.7.11.24]
  DEHA2E20086g: DEHA2E20086p [K04371; EC 2.7.11.24]
  DEHA2E20944g: DEHA2E20944p [K04441; EC 2.7.11.24]

This pathway is Toll-like receptor signaling pathway - Debaryomyces hansenii.
KEGG pathway dha04620
Class: Organismal Systems > Immune system

Specific families of pattern recognition receptors are responsible for detecting microbial pathogens and generating innate immune responses. Toll-like receptors (TLRs) are membrane-bound receptors identified as homologs of Toll in Drosophila. Mammalian TLRs are expressed on innate immune cells, such as macrophages and dendritic cells, and respond to the membrane components of Gram-positive or Gram-negative bacteria. Pathogen recognition by TLRs provokes rapid activation of innate immunity by inducing production of proinflammatory cytokines and upregulation of costimulatory molecules. TLR signaling pathways are separated into two groups: a MyD88-dependent pathway that leads to the production of proinflammatory cytokines with quick activation of NF-{kappa}B and MAPK, and a MyD88-independent pathway associated with the induction of IFN-beta and IFN-inducible genes, and maturation of dendritic cells with slow activation of NF-{kappa}B and MAPK.
